Selenocompound metabolism - Ctenocephalides felis (cat flea)
KEGG pathway cfel00450
Organism: Ctenocephalides felis (cat flea) (Eukaryotes > Animals > Insects > other Insecta)
Genes are placed on KEGG's reference pathway by orthology. The organism may not use every step.
Class: Metabolism > Metabolism of other amino acids

[Reactions]
- Hydrogen selenide => Selenophosphoric acid. ATP + Hydrogen selenide + H2O <=> AMP + Selenophosphoric acid + Orthophosphate (R03595, EC 2.7.9.3). Catalysed by selenide, water dikinase: 113366140, 113368403.
- Selenate => Adenylyl selenate. ATP + Selenate <=> Diphosphate + Adenylyl selenate (R04929, EC 2.7.7.4). Catalysed by 3'-phosphoadenosine 5'-phosphosulfate synthase: Papss (113365766).
- Se-Methyl-L-selenocysteine => Methaneselenol. Se-Methyl-L-selenocysteine + H2O <=> Pyruvate + Ammonia + Methaneselenol (R09366, EC 4.4.1.1, 4.4.1.13). Catalysed by kynurenine---oxoglutarate transaminase / cysteine-S-conjugate beta-lyase / glutamine---phenylpyruvate transaminase: 113366085, 113366134; cystathionine gamma-lyase: Cth (113384895), 113385241.
- Se-Methyl-L-selenocysteine => Methylselenopyruvate. Se-Methyl-L-selenocysteine + 4-Methylthio-2-oxobutanoic acid <=> Methylselenopyruvate + L-Methionine (R09373, EC 2.6.1.-). Catalysed by kynurenine---oxoglutarate transaminase / cysteine-S-conjugate beta-lyase / glutamine---phenylpyruvate transaminase: 113366085, 113366134.
- L-Selenocystathionine => Selenohomocysteine. L-Selenocystathionine + H2O <=> Selenohomocysteine + Ammonia + Pyruvate (R04941, EC 4.4.1.13). Catalysed by kynurenine---oxoglutarate transaminase / cysteine-S-conjugate beta-lyase / glutamine---phenylpyruvate transaminase: 113366085, 113366134.
- L-Selenomethionine => Methaneselenol. L-Selenomethionine + H2O <=> Methaneselenol + Ammonia + 2-Oxobutanoate (R04770, EC 4.4.1.1). Catalysed by cystathionine gamma-lyase: Cth, 113385241.
- L-Selenomethionine => Selenomethionyl-tRNA(Met). ATP + L-Selenomethionine + tRNA(Met) <=> AMP + Diphosphate + Selenomethionyl-tRNA(Met) (R04773, EC 6.1.1.10). Catalysed by methionyl-tRNA synthetase: MetRS-m (113382962), MetRS (113387824).
- Selenite => Hydrogen selenide. Hydrogen selenide + 3 NADP+ + 3 H2O <=> Selenite + 3 NADPH + 5 H+ (R03596, EC 1.8.1.9). Catalysed by thioredoxin reductase (NADPH): 113366126, 113368109.
- Methylselenic acid => Methaneselenol. 2 NADPH + 2 H+ + Methylselenic acid <=> 2 NADP+ + 2 H2O + Methaneselenol (R09372, EC 1.8.1.9). Catalysed by thioredoxin reductase (NADPH): 113366126, 113368109.
